5-deoxystrigol biosynthesis

Organism: Zea mays HP301
Source: MaizeGDB_E2P2_HP301 E2P2 pathway table (computationally predicted pathway/genome database)

Reactions in order:
1. β-carotene <=> 9-cis-β-carotene (EC 5.2.1.14; RXN-13641)
   enzyme: beta-carotene isomerase, encoded by Zm00027ab115290, Zm00027ab265320, Zm00027ab367500, Zm00027ab423700
2. 9-cis-β-carotene + dioxygen => 9-cis-10'-apo-β-carotenal + β-ionone (EC 1.13.11.68; RXN-13642)
   enzyme: 9-cis-beta-carotene 9',10'-cleaving dioxygenase, encoded by Zm00027ab074760
3. 9-cis-10'-apo-β-carotenal + 2 dioxygen => carlactone + (2E,4E,6E)-7-hydroxy-4-methylhepta-2,4,6-trienal (EC 1.13.11.69; RXN-13643)
   enzyme: carlactone synthase, encoded by Zm00027ab154960
4. carlactone + dioxygen + an oxidized electron carrier => carlactone carboxylate + a reduced two electron carrier + H+ (RXN-13644)
   no enzyme is linked to this step in the database
5. carlactone carboxylate + an oxidized electron carrier + H+ => (+)-5-deoxystrigol + a reduced two electron carrier (RXN-13645)
   no enzyme is linked to this step in the database

Genes (6): Zm00027ab115290, Zm00027ab265320, Zm00027ab367500, Zm00027ab423700, Zm00027ab074760, Zm00027ab154960

Identifier: PWY-7101
Pathway class: Plant Hormone Biosynthesis
Linked pathways: β-carotene -> β-carotene biosynthesis
Evidence in the reference record: computational

Summary (from the reference record of this pathway):
General Background Strigolactones are plant hormones that stimulate the branching and growth of symbiotic arbuscular mycorrhizal fungi, but inhibit plant shoot branching. They promote the probability of establishment of a symbiotic association between the plant and the fungi. The first strigolactone ((+)-strigol) was described from Gossypium hirsutum (cotton) infected by the root parasitic weeds Striga (witchweed) (hence the name). It has been shown that the seeds of the parasites germinated only if they were exposed to stimulant molecules present in the root exudate of the host. Although the nature of strigol was not understood at the time, it was observed that it was active at hormonal levels [PMID 17780042]. Discovery of additional strigolactones from other plants followed, such as sorgolactone from Sorghum bicolor, alectrol from Vigna unguiculata and (+)-orobanchol from Trifolium pratense (red clover). The real purpose of strigolactones, which was understood 40 years after the discovery of strigol, is to promote the formation of symbiotic associations known as arbuscular mycorrhiza, which consist of close interaction between the plants roots and Glomeromycota fungi [PMID 15944706, 16574693]. Arbuscular mycorrhiza, which are found in more than 80% of higher plant species, are one of the most ancient symbioses of land plants. The fungi acquire and deliver nutrients to the plants, which in return provide the fungi with carbohydrates produced by photosynthesis [PMID 15944687]. The lactones induce extensive hyphal branching in germinating spores of the fungi, which increases the chance of contact with the root and subsequently infecting it. The branching phenomenon has been known for more than 30 years before the identity of the chemical signal that promotes it has been traced to strigolactone. Since strigolactones are very labile and active at concentrations as low as picomolar, they are active only in close proximity to potential host roots, ensuring successful interaction between the fungi and the roots. About This Pathway Although the involvement of several dioxygenases in the pathway has been found earlier, full understanding of the earlier steps of the pathway leading to strigolactones biosynthesis was obtained only in 2012 [PMID 22422982]. The first committed step is catalyzed by a β-carotene isomerase, which converts the all-trans version of β-carotene to 9-cis-β-carotene. A dioxygenase, encoded by the CCD7 gene, cleaves this molecule between the 10' and 9' positions, producing 9-cis-10'-apo-β-carotenal (and releasing β-ionone). The key enzyme of the pathway, encoded by the CCD8 gene, catalyzes a complex reaction that involves the incorporation of two oxygen molecules and complete rearrangement, resulting in carlactone, a precursor of strigolactones that already contains some of the important structural features [PMID 22422982]. While the later steps of the pathway are not known yet, it has been proposed that only two additional steps may be necessary to obtain the synthesis of (+)-5-deoxystrigol [PMID 22422982].
